Organism: Lonicera japonica
Source: MapMan bin assignment (PLAZA 5.0)

Genes assigned to this bin (11):
Lj1A583G10, Lj2A553T25, Lj9A420G40, Lj5A158T72, Lju41A27T63, Lj3C872T7, Lj6C746G2, Lj7A364T77, Lju50A34T37, Lju41C27T0, Lj1A1088T17

MapMan bin: Solute transport > carrier-mediated transport > BART superfamily > AEC family > auxin efflux transporter (PIN)
Identifier: 24.2.5.2.1
Parent bin: Solute transport > carrier-mediated transport > BART superfamily > AEC family
